Organism: Blastopirellula marina DSM 3645. Proteins placed by automatic annotation (unreviewed entries).

Sub-pathway: D-glyceraldehyde 3-phosphate and beta-D-fructose 6-phosphate from D-ribose 5-phosphate and D-xylulose 5-phosphate (non-oxidative stage)
Step 2 of 3: transaldolase (EC 2.2.1.2). Genes: tal (DSM3645_09807, A3ZLQ2)
  D-sedoheptulose 7-phosphate + D-glyceraldehyde 3-phosphate = D-erythrose 4-phosphate + beta-D-fructose 6-phosphate [RHEA:17053]

Sub-pathway: D-ribulose 5-phosphate from D-glucose 6-phosphate (oxidative stage)
Step 1 of 3: glucose-6-phosphate dehydrogenase (NADP(+)) (EC 1.1.1.49); glucose-6-phosphate dehydrogenase [NAD(P)(+)] (EC 1.1.1.363). Genes: zwf (DSM3645_24375, A3ZUW6)
  D-glucose 6-phosphate + NADP(+) = 6-phospho-D-glucono-1,5-lactone + NADPH + H(+) [RHEA:15841]
Step 3 of 3: phosphogluconate dehydrogenase (NADP(+)-dependent, decarboxylating) (EC 1.1.1.44). Genes: DSM3645_24385 (A3ZUW8)
  6-phospho-D-gluconate + NADP(+) = D-ribulose 5-phosphate + CO2 + NADPH [RHEA:10116]

Pathway: pentose phosphate pathway (carbohydrate degradation) in Blastopirellula marina DSM 3645.
